# Nutrient uptake > nitrogen assimilation > aspartate aminotransferase

Organism: Olea europaea
Source: MapMan bin assignment (PLAZA 5.0)

Genes assigned to this bin (4):
Oeu012639.1 Oeu053250.2 Oeu011270.1 Oeu064590.1

Identifier: 25.1.6
Parent bin: Nutrient uptake > nitrogen assimilation
